Pathway: Phenylalanine, tyrosine and tryptophan biosynthesis - Corynebacterium bovis
KEGG pathway cbov00400
Organism: Corynebacterium bovis (Prokaryotes > Bacteria > Actinomycetota > Corynebacterium)
Genes are placed on KEGG's reference pathway by orthology. The organism may not use every step.
Only part of this genome's gene assignments is listed here.
Class: Metabolism > Amino acid metabolism

Shikimate pathway, phosphoenolpyruvate + erythrose-4P => chorismate (module M00022, partly present)
1) Phosphoenolpyruvate + D-Erythrose 4-phosphate => 2-Dehydro-3-deoxy-D-arabino-heptonate 7-phosphate. Phosphoenolpyruvate + D-Erythrose 4-phosphate + H2O <=> 2-Dehydro-3-deoxy-D-arabino-heptonate 7-phosphate + Orthophosphate (R01826, EC 2.5.1.54). Catalysed by 3-deoxy-7-phosphoheptulonate synthase: aroG (CBOVI_06730).
2) 2-Dehydro-3-deoxy-D-arabino-heptonate 7-phosphate => 3-Dehydroquinate. 2-Dehydro-3-deoxy-D-arabino-heptonate 7-phosphate <=> 3-Dehydroquinate + Orthophosphate (R03083, EC 4.2.3.4). Catalysed by 3-dehydroquinate synthase: aroB (CBOVI_05310).
3) 3-Dehydroquinate <=> 3-Dehydroshikimate. 3-Dehydroquinate <=> 3-Dehydroshikimate + H2O (R03084, EC 4.2.1.10). Catalysed by 3-dehydroquinate dehydratase II: aroQ (CBOVI_05315).
4) 3-Dehydroshikimate <=> Shikimate. Reaction R02413.
5) Shikimate => Shikimate 3-phosphate. ATP + Shikimate <=> ADP + Shikimate 3-phosphate (R02412, EC 2.7.1.71). Catalysed by shikimate kinase: aroK (CBOVI_05305).
6) Shikimate 3-phosphate <=> 5-O-(1-Carboxyvinyl)-3-phosphoshikimate. Phosphoenolpyruvate + Shikimate 3-phosphate <=> Orthophosphate + 5-O-(1-Carboxyvinyl)-3-phosphoshikimate (R03460, EC 2.5.1.19). Catalysed by 3-phosphoshikimate 1-carboxyvinyltransferase: aroA (CBOVI_02825).
7) 5-O-(1-Carboxyvinyl)-3-phosphoshikimate => Chorismate. 5-O-(1-Carboxyvinyl)-3-phosphoshikimate <=> Chorismate + Orthophosphate (R01714, EC 4.2.3.5). Catalysed by chorismate synthase: aroC (CBOVI_05300).

Tryptophan biosynthesis, chorismate => tryptophan (module M00023, partly present)
1) Chorismate => Anthranilate. Chorismate + Ammonia <=> Anthranilate + Pyruvate + H2O (R00985, EC 4.1.3.27). Catalysed by anthranilate synthase component I: trpE (CBOVI_06420). Alternatively: Chorismate + L-Glutamine <=> Anthranilate + Pyruvate + L-Glutamate (R00986, EC 4.1.3.27). Catalysed by anthranilate synthase component I: trpE.
2) Anthranilate <=> N-(5-Phospho-D-ribosyl)anthranilate. N-(5-Phospho-D-ribosyl)anthranilate + Diphosphate <=> Anthranilate + 5-Phospho-alpha-D-ribose 1-diphosphate (R01073, EC 2.4.2.18). Catalysed by anthranilate phosphoribosyltransferase: trpD (CBOVI_06800).
3) N-(5-Phospho-D-ribosyl)anthranilate <=> 1-(2-Carboxyphenylamino)-1-deoxy-D-ribulose 5-phosphate (R03509, EC 5.3.1.24). Catalysed by phosphoribosyl isomerase A: priA2 (CBOVI_06440).
4) 1-(2-Carboxyphenylamino)-1-deoxy-D-ribulose 5-phosphate <=> Indoleglycerol phosphate. 1-(2-Carboxyphenylamino)-1-deoxy-D-ribulose 5-phosphate <=> Indoleglycerol phosphate + CO2 + H2O (R03508, EC 4.1.1.48). Catalysed by indole-3-glycerol phosphate synthase: trpC (CBOVI_06410).
5) Indoleglycerol phosphate <=> L-Tryptophan. L-Serine + Indoleglycerol phosphate <=> L-Tryptophan + D-Glyceraldehyde 3-phosphate + H2O (R02722, EC 4.2.1.20). Catalysed by tryptophan synthase alpha chain: trpA (CBOVI_06400); tryptophan synthase beta chain: trpB (CBOVI_06405).

Phenylalanine biosynthesis, chorismate => phenylpyruvate => phenylalanine (module M00024, partly present)
1) Chorismate <=> Prephenate (R01715, EC 5.4.99.5). Catalysed by chorismate mutase: CBOVI_03005.
2) Prephenate => Phenylpyruvate. Prephenate <=> Phenylpyruvate + H2O + CO2 (R01373, EC 4.2.1.51). Catalysed by prephenate dehydratase: pheA (CBOVI_09875).
3) Phenylpyruvate <=> L-Phenylalanine. L-Phenylalanine + 2-Oxoglutarate <=> Phenylpyruvate + L-Glutamate (R00694, EC 2.6.1.9). Catalysed by histidinol-phosphate aminotransferase: pat (CBOVI_00945), hisC (CBOVI_06460).

Tyrosine biosynthesis, chorismate => HPP => tyrosine (module M00025, partly present)
1) Chorismate <=> Prephenate. Reaction R01715 (CBOVI_03005), as in step 1 of module M00024.
2) Prephenate <=> 3-(4-Hydroxyphenyl)pyruvate. Prephenate + NAD+ <=> 3-(4-Hydroxyphenyl)pyruvate + CO2 + NADH + H+ (R01728, EC 1.3.1.12). Catalysed by prephenate dehydrogenase: CBOVI_00970.
3) 3-(4-Hydroxyphenyl)pyruvate <=> L-Tyrosine. L-Tyrosine + 2-Oxoglutarate <=> 3-(4-Hydroxyphenyl)pyruvate + L-Glutamate (R00734, EC 2.6.1.9). Catalysed by histidinol-phosphate aminotransferase: pat, hisC.

Further reactions
L-Arogenate => L-Phenylalanine. L-Arogenate <=> L-Phenylalanine + H2O + CO2 (R00691, EC 4.2.1.51). Catalysed by prephenate dehydratase: pheA.
Indoleglycerol phosphate <=> Indole. Indoleglycerol phosphate <=> Indole + D-Glyceraldehyde 3-phosphate (R02340, EC 4.2.1.20). Catalysed by tryptophan synthase alpha chain: trpA; tryptophan synthase beta chain: trpB.
Indole => L-Tryptophan. L-Serine + Indole <=> L-Tryptophan + H2O (R00674, EC 4.2.1.20). Catalysed by tryptophan synthase alpha chain: trpA; tryptophan synthase beta chain: trpB.
